Tetrahydrofolate biosynthesis in Pyrus ussuriensis x Pyrus communis

Class: Cofactor biosynthesis. Proteins placed by automatic annotation (unreviewed entries).

Sub-pathway: 2-amino-4-hydroxy-6-hydroxymethyl-7,8-dihydropteridine diphosphate from 7,8-dihydroneopterin triphosphate
Step 3 of 4: dihydroneopterin aldolase (EC 4.1.2.25). Genes: D8674_011141 (A0A5N5FY04)
  7,8-dihydroneopterin = 6-hydroxymethyl-7,8-dihydropterin + glycolaldehyde [RHEA:10540]

Sub-pathway: 4-aminobenzoate from chorismate
Step 1 of 2: aminodeoxychorismate synthase (EC 2.6.1.85). Genes: D8674_031470 (A0A5N5F499), D8674_000995 (A0A5N5F508)
  chorismate + L-glutamine = 4-amino-4-deoxychorismate + L-glutamate [RHEA:11672]

Sub-pathway: 7,8-dihydrofolate from 2-amino-4-hydroxy-6-hydroxymethyl-7,8-dihydropteridine diphosphate and 4-aminobenzoate
Step 1 of 2: dihydropteroate synthase (EC 2.5.1.15); 2-amino-4-hydroxy-6-hydroxymethyldihydropteridine diphosphokinase (EC 2.7.6.3). Genes: D8674_017826 (A0A5N5HDT1)
  (7,8-dihydropterin-6-yl)methyl diphosphate + 4-aminobenzoate = 7,8-dihydropteroate + diphosphate [RHEA:19949]
  6-hydroxymethyl-7,8-dihydropterin + ATP = (7,8-dihydropterin-6-yl)methyl diphosphate + AMP + H(+) [RHEA:11412]

Sub-pathway: 5,6,7,8-tetrahydrofolate from 7,8-dihydrofolate
Step 1 of 1: dihydrofolate reductase (EC 1.5.1.3); thymidylate synthase (EC 2.1.1.45). Genes: D8674_004164 (A0A5N5FJ47), D8674_038101 (A0A5N5I363), D8674_026136 (A0A5N5IAU9)
  (6S)-5,6,7,8-tetrahydrofolate + NADP(+) = 7,8-dihydrofolate + NADPH + H(+) [RHEA:15009]
  dUMP + (6R)-5,10-methylene-5,6,7,8-tetrahydrofolate = 7,8-dihydrofolate + dTMP [RHEA:12104]

Not placed at a step:
Other members. Genes: D8674_028398 (A0A5N5I118)
